Galactose metabolism in Oscillochloris trichoides DG-6

Class: Carbohydrate metabolism. Proteins placed by automatic annotation (unreviewed entries).

Member: galactokinase (EC 2.7.1.6). Genes: galK (OSCT_2566, E1IGW5)
  alpha-D-galactose + ATP = alpha-D-galactose 1-phosphate + ADP + H(+) [RHEA:13553]
Member: UDP-glucose--hexose-1-phosphate uridylyltransferase (EC 2.7.7.12). Genes: OSCT_1238 (E1ID37)
  alpha-D-galactose 1-phosphate + UDP-alpha-D-glucose = alpha-D-glucose 1-phosphate + UDP-alpha-D-galactose [RHEA:13989]
Member: UDP-glucose 4-epimerase (EC 5.1.3.2). Genes: OSCT_1396 (E1IDJ5)
  UDP-alpha-D-glucose = UDP-alpha-D-galactose [RHEA:22168]
